Pathway: Phototransduction - fly - Drosophila ananassae
KEGG pathway dan04745
Organism: Drosophila ananassae (Eukaryotes > Animals > Insects > Diptera)
Genes are placed on KEGG's reference pathway by orthology. The organism may not use every step.
Class: Organismal Systems > Sensory system

Phototransduction is the process that converts the signal of light (photons) into a change of membrane potential in photoreceptor cells. Drosophila visual signaling is initiated with the activation of rhodopsin by light. Rhodopsin is composed of a protein, opsin, covalently linked to a chromophore, 3-hydroxy-11-cis-retinal. Upon absorption of a light photon the chromophore is isomerized from the 11-cis to the all-trans configuration which induces a structural change that activates the opsin. This photoconversion activates heterotrimeric Gq protein via GTP-GDP exchange, releasing the G(alpha)q subunit. G(alpha)q activates PLC, generating InsP3 and DAG from PIP2. DAG may further release polyunsaturated fatty acids (PUFAs) via action of DAG lipase. This reaction leads to the opening of cation-selective channels (trp and trpl genes) and causes the depolarization of the photoreceptor cells. The transduction proteins rhodopsin, G(alpha)q, PLC, PKC, TRP, and TRPL are coordinated by a polymer of INAD scaffold proteins.

Interactions and regulation (reference wiring, genes placed by orthology)
Trpgamma/trp binds inaD.
inaD binds Eip63F-1 group (Eip63F-1, TpnC25D, 6495681 [CALM], 6499564 [CALM], 6499566 [CALM]) and trpl.
Eip63F-1 group binds ninaC.
ninaC binds 6493807 [ACTB_G1] group (6493807 [ACTB_G1], 6495063 [ACTB_G1], 6496662 [ACTB_G1], 6500386 [ACTB_G1], 6501076 [ACTB_G1], 6504746 [ACTB_G1]).
norpA/Plc21C binds inaD.
Pkc53E binds inaD.
Arr2 binds ninaC.
CaMKII inhibits Arr2 by phosphorylation.
Arr2 inhibits ninaE.
ninaE activates Galphaq/Gbeta76C.
Galphaq/Gbeta76C activates norpA/Plc21C.
norpA/Plc21C activates Diacylglycerol and D-myo-Inositol 1,4,5-trisphosphate.
Diacylglycerol activates Pkc53E.
Pkc53E activates Trpgamma/trp by phosphorylation.
D-myo-Inositol 1,4,5-trisphosphate activates Itpr.
Arachidonate activates Trpgamma/trp.
Calcium cation activates Pkc53E.
Gprk1 inhibits ninaE by phosphorylation.
Calcium cation binds Eip63F-1 group.
Arr2 changes state to Arr2.
Calcium cation acts indirectly on Trpgamma/trp.
rdgC activates ninaE by dephosphorylation.
ninaE binds (3R)-11-cis-3-Hydroxyretinal/(3S)-11-cis-3-Hydroxyretinal.
Gprk1 inhibits ninaE.
ninaE binds (3R)-all-trans-3-Hydroxyretinal/(3S)-all-trans-3-Hydroxyretinal.

Genes
ninaE (6500137): opsin Rh1 [K13802]
Galphaq (6496240): G protein alpha q subunit isoform X1 [K04634]
Gbeta76C (6506355): guanine nucleotide-binding protein subunit beta-2 [K07972]
norpA (6502215): 1-phosphatidylinositol 4,5-bisphosphate phosphodiesterase isoform X1 [K05858; EC 3.1.4.11]
Plc21C (6503337): 1-phosphatidylinositol 4,5-bisphosphate phosphodiesterase classes I and II isoform X1 [K05858; EC 3.1.4.11]
Trpgamma (6498681): transient receptor potential-gamma protein [K04967]
trp (6499020): transient receptor potential protein [K04967]
trpl (6496227): transient-receptor-potential-like protein [K13803]
inaD (6494188): inactivation-no-after-potential D protein [K13804]
Pkc53E (6494288): protein kinase C, brain isozyme isoform X1 [K02677; EC 2.7.11.13]
Eip63F-1 (6493125): calcium-binding protein E63-1 isoform X1 [K02183]
6495681: calmodulin isoform X2 [K02183]
TpnC25D (6497209): troponin C isoform X1 [K02183]
6499564: calmodulin [K02183]
6499566: calmodulin-related protein 97A [K02183]
ninaC (6498659): neither inactivation nor afterpotential protein C [K08834; EC 2.7.11.1]
6493807: actin, larval muscle [K05692]
6495063: actin-57B [K05692]
6496662: actin-42A [K05692]
6500386: actin-87E [K05692]
6501076: actin, indirect flight muscle [K05692]
6504746: actin-5C [K05692]
Arr2 (6493026): phosrestin-1 [K13805]
Itpr (6500042): inositol 1,4,5-trisphosphate receptor isoform X3 [K04958]
Gprk1 (6497632): G protein-coupled receptor kinase 1 isoform X5 [K00910; EC 2.7.11.15]
CaMKII (6505477): calcium/calmodulin-dependent protein kinase type II alpha chain isoform X3 [K04515; EC 2.7.11.17]
rdgC (6492922): serine/threonine-protein phosphatase rdgC isoform X3 [K13807; EC 3.1.3.16]
